Wybutosine-tRNA(Phe) biosynthesis in Aspergillus turcosus

Class: tRNA modification. Proteins placed by automatic annotation (unreviewed entries).

Member: tRNA 4-demethylwyosine synthase (AdoMet-dependent) (EC 4.1.3.44). Genes: CFD26_102493 (A0A397GSE9)
  N(1)-methylguanosine(37) in tRNA(Phe) + pyruvate + S-adenosyl-L-methionine = 4-demethylwyosine(37) in tRNA(Phe) + 5'-deoxyadenosine + L-methionine + CO2 + H2O [RHEA:36347]
Member: tRNA(Phe) (4-demethylwyosine(37)-C(7)) aminocarboxypropyltransferase (EC 2.5.1.114). Genes: CFD26_107650 (A0A229XI20)
  4-demethylwyosine(37) in tRNA(Phe) + S-adenosyl-L-methionine = 4-demethyl-7-[(3S)-3-amino-3-carboxypropyl]wyosine(37) in tRNA(Phe) + S-methyl-5'-thioadenosine + H(+) [RHEA:36355]
Member: tRNA(Phe) {7-[3-amino-3-(methoxycarbonyl)propyl]wyosine(37)-N}-methoxycarbonyltransferase (EC 2.3.1.231); tRNA(Phe) [7-(3-amino-3-carboxypropyl)wyosine(37)-O]-methyltransferase (EC 2.1.1.290). Genes: PPM2 (CFD26_107531, A0A229Z6R8)
  7-[(3S)-(3-amino-3-methoxycarbonyl)propyl]wyosine(37) in tRNA(Phe) + S-adenosyl-L-methionine + CO2 = wybutosine(37) in tRNA(Phe) + S-adenosyl-L-homocysteine + 2 H(+) [RHEA:37119]
  7-[(3S)-3-amino-3-carboxypropyl]wyosine(37) in tRNA(Phe) + S-adenosyl-L-methionine = 7-[(3S)-(3-amino-3-methoxycarbonyl)propyl]wyosine(37) in tRNA(Phe) + S-adenosyl-L-homocysteine [RHEA:36903]
